One subsystem of Roseitalea-porphyridii (paromita98/RECONSTRUCTION-OF-GENOME-SCALE-METABOLIC-MODEL), a genome-scale metabolic model of Roseitalea porphyridii: 26 reactions and 22 genes.

1. 2,5-dioxopentanoate:NADP+ 5-oxidoreductase, EC 1.2.1.3, 1.1.1.70
   H2O + NADP + 2,5-Dioxopentanoate ⇌ 2 H+ + 2-Oxoglutarate + NADPH  (cytosol)
   Genes: NZ_CP036532_1_1265319_1264015 or NZ_CP036532_1_2038252_2039673 or NZ_CP036532_1_2249264_2247795 or NZ_CP036532_1_2904994_2906442 or NZ_CP036532_1_3110084_3108684 or NZ_CP036532_1_3247791_3246301 or NZ_CP036532_1_3283739_3282312 or NZ_CP036532_1_577726_579150 or NZ_CP036532_1_674118_675515 or NZ_CP036532_1_830655_829297

2. Acetaldehyde:NAD+ oxidoreductase, EC 1.2.1.3, 1.1.1.70
   H2O + NAD + Acetaldehyde → 2 H+ + NADH + Acetate  (cytosol)
   Genes: NZ_CP036532_1_1265328_1263973 or NZ_CP036532_1_2038273_2039709 or NZ_CP036532_1_2249264_2247795 or NZ_CP036532_1_2904994_2906442 or NZ_CP036532_1_3110084_3108684 or NZ_CP036532_1_3247791_3246301 or NZ_CP036532_1_3283718_3282306 or NZ_CP036532_1_577735_579153 or NZ_CP036532_1_674118_675515

3. Acetate:CoA ligase (AMP-forming), EC 6.2.1.1
   ATP + CoA + Acetate → PPi + H+ + AMP + Acetyl-CoA  (cytosol)
   Genes: NZ_CP036532_1_2093481_2091910 or NZ_CP036532_1_2948522_2946663 or NZ_CP036532_1_3202828_3204399 or NZ_CP036532_1_3355159_3353516 or NZ_CP036532_1_3465221_3463275 or NZ_CP036532_1_515787_517742

4. ATP:acetate adenylyltransferase, EC 6.2.1.1
   ATP + Acetate → PPi + Acetyl adenylate  (cytosol)
   Genes: NZ_CP036532_1_2093481_2091910 or NZ_CP036532_1_2948522_2946663 or NZ_CP036532_1_3202828_3204399 or NZ_CP036532_1_3355159_3353516 or NZ_CP036532_1_3465221_3463275 or NZ_CP036532_1_515787_517742

5. acetyl adenylate:CoA acetyltransferase, EC 6.2.1.1
   CoA + Acetyl adenylate → H+ + AMP + Acetyl-CoA  (cytosol)
   Genes: NZ_CP036532_1_2093481_2091910 or NZ_CP036532_1_2948522_2946663 or NZ_CP036532_1_3202828_3204399 or NZ_CP036532_1_3355159_3353516 or NZ_CP036532_1_3465221_3463275 or NZ_CP036532_1_515787_517742

6. 3-aminopropanal:NAD+ oxidoreductase, EC 1.2.1.3, 1.1.1.70
   2 H+ + NADH + beta-Alanine ⇌ H2O + NAD + 3-Aminopropanal  (cytosol)
   Genes: NZ_CP036532_1_1265328_1263973 or NZ_CP036532_1_2038273_2039709 or NZ_CP036532_1_2249264_2247795 or NZ_CP036532_1_2904994_2906442 or NZ_CP036532_1_3110084_3108684 or NZ_CP036532_1_3247791_3246301 or NZ_CP036532_1_3283718_3282306 or NZ_CP036532_1_577735_579153 or NZ_CP036532_1_674118_675515

7. D-Glyceraldehyde:NAD+ oxidoreductase, EC 1.2.1.3, 1.1.1.70
   H2O + NAD + D-Glyceraldehyde → 2 H+ + NADH + Glycerate  (cytosol)
   Genes: NZ_CP036532_1_1265319_1264015 or NZ_CP036532_1_2038252_2039673 or NZ_CP036532_1_2249264_2247795 or NZ_CP036532_1_2904994_2906442 or NZ_CP036532_1_3110084_3108684 or NZ_CP036532_1_3247791_3246301 or NZ_CP036532_1_3283739_3282312 or NZ_CP036532_1_577735_579153 or NZ_CP036532_1_674118_675515

8. 4-Aminobutyraldehyde:NAD+ oxidoreductase, EC 1.2.1.3, 1.1.1.70
   H2O + NADP + 4-Aminobutanal → 2 H+ + NADPH + GABA  (cytosol)
   Genes: NZ_CP036532_1_1265319_1264015 or NZ_CP036532_1_2038252_2039673 or NZ_CP036532_1_2249264_2247795 or NZ_CP036532_1_2904994_2906442 or NZ_CP036532_1_3110084_3108684 or NZ_CP036532_1_3247791_3246301 or NZ_CP036532_1_3283739_3282312 or NZ_CP036532_1_577735_579153 or NZ_CP036532_1_674118_675515

9. 4-aminobutanal:NAD+ 1-oxidoreductase, EC 1.2.1.3, 1.1.1.70
   H2O + NAD + 4-Aminobutanal → 2 H+ + NADH + GABA  (cytosol)
   Genes: NZ_CP036532_1_1265319_1264015 or NZ_CP036532_1_2038252_2039673 or NZ_CP036532_1_2249264_2247795 or NZ_CP036532_1_2904994_2906442 or NZ_CP036532_1_3110084_3108684 or NZ_CP036532_1_3247791_3246301 or NZ_CP036532_1_3283739_3282312 or NZ_CP036532_1_577735_579153 or NZ_CP036532_1_674118_675515

10. Indole-3-acetaldehyde:NAD+ oxidoreductase, EC 1.2.1.3, 1.1.1.70
   H2O + NAD + Indoleacetaldehyde ⇌ 2 H+ + NADH + Indoleacetate  (cytosol)
   Genes: NZ_CP036532_1_1265319_1264015 or NZ_CP036532_1_2038252_2039673 or NZ_CP036532_1_2249264_2247795 or NZ_CP036532_1_2904994_2906442 or NZ_CP036532_1_3110084_3108684 or NZ_CP036532_1_3247791_3246301 or NZ_CP036532_1_3283739_3282312 or NZ_CP036532_1_577735_579153 or NZ_CP036532_1_674118_675515

11. 2-Propyn-1-al:NAD+ oxidoreductase, EC 1.2.1.3, 1.1.1.70
   H2O + NAD + 2-Propyn-1-al ⇌ 2 H+ + NADH + Propynoate  (cytosol)
   Genes: NZ_CP036532_1_1265319_1264015 or NZ_CP036532_1_2038252_2039673 or NZ_CP036532_1_2249264_2247795 or NZ_CP036532_1_2904994_2906442 or NZ_CP036532_1_3110084_3108684 or NZ_CP036532_1_3247791_3246301 or NZ_CP036532_1_3283739_3282312 or NZ_CP036532_1_577735_579153 or NZ_CP036532_1_674118_675515

12. D-Glucuronolactone:NAD+ oxidoreductase, EC 1.2.1.3, 1.1.1.70
   2 H2O + NAD + Glucurone → 3 H+ + NADH + D-Glucarate  (cytosol)
   Genes: NZ_CP036532_1_1265319_1264015 or NZ_CP036532_1_2038252_2039673 or NZ_CP036532_1_2249264_2247795 or NZ_CP036532_1_2904994_2906442 or NZ_CP036532_1_3110084_3108684 or NZ_CP036532_1_3247791_3246301 or NZ_CP036532_1_3283739_3282312 or NZ_CP036532_1_577735_579153 or NZ_CP036532_1_674118_675515

13. 4-Trimethylammoniobutanal:NAD+ 1-oxidoreductase, EC 1.2.1.47
   H2O + NAD + 4-Trimethylammoniobutanal ⇌ 2 H+ + NADH + gamma-butyrobetaine  (cytosol)
   Genes: NZ_CP036532_1_1265301_1263973 or NZ_CP036532_1_2038252_2039673 or NZ_CP036532_1_2249264_2247795 or NZ_CP036532_1_2904994_2906442 or NZ_CP036532_1_3110084_3108684 or NZ_CP036532_1_3247791_3246301 or NZ_CP036532_1_3283718_3282306 or NZ_CP036532_1_577735_579153 or NZ_CP036532_1_674118_675515 or NZ_CP036532_1_830646_829276

14. 3,4-Dihydroxyphenylacetaldehyde:NAD+ oxidoreductase, EC 1.2.1.3, 1.1.1.70
   H2O + NAD + Protocatechuatealdehyde ⇌ 2 H+ + NADH + Homoprotocatechuate  (cytosol)
   Genes: NZ_CP036532_1_1265328_1263973 or NZ_CP036532_1_2038273_2039709 or NZ_CP036532_1_2249264_2247795 or NZ_CP036532_1_2904994_2906442 or NZ_CP036532_1_3110084_3108684 or NZ_CP036532_1_3247791_3246301 or NZ_CP036532_1_3283739_3282312 or NZ_CP036532_1_577726_579150 or NZ_CP036532_1_674118_675515

15. (S)-Methylmalonate semialdehyde:NAD+ oxidoreductase, EC 1.2.1.3, 1.1.1.70
   H2O + NAD + 3-Oxo-2-methylpropanoate ⇌ 2 H+ + NADH + Methylmalonate  (cytosol)
   Genes: NZ_CP036532_1_1265319_1264015 or NZ_CP036532_1_2038252_2039673 or NZ_CP036532_1_2249264_2247795 or NZ_CP036532_1_2904994_2906442 or NZ_CP036532_1_3110084_3108684 or NZ_CP036532_1_3247791_3246301 or NZ_CP036532_1_3283739_3282312 or NZ_CP036532_1_577735_579153 or NZ_CP036532_1_674118_675515

16. Imidazole acetaldehyde:NAD+ oxidoreductase, EC 1.2.1.3, 1.1.1.70
   H2O + NAD + Imidazole acetaldehyde ⇌ 2 H+ + NADH + 4-Imidazoleacetate  (cytosol)
   Genes: NZ_CP036532_1_1265319_1264015 or NZ_CP036532_1_2038252_2039673 or NZ_CP036532_1_2249264_2247795 or NZ_CP036532_1_2904994_2906442 or NZ_CP036532_1_3110084_3108684 or NZ_CP036532_1_3247791_3246301 or NZ_CP036532_1_3283739_3282312 or NZ_CP036532_1_577735_579153 or NZ_CP036532_1_674118_675515

17. 3alpha,7alpha-Dihydroxy-5beta-cholestan-26-al:NAD+ oxidoreductase, EC 1.2.1.3, 1.1.1.70
   H2O + NAD + 3alpha,7alpha-Dihydroxy-5beta-cholestan-26-al ⇌ 2 H+ + NADH + 3alpha,7alpha-Dihydroxy-5beta-cholestanate  (cytosol)
   Genes: NZ_CP036532_1_1265319_1264015 or NZ_CP036532_1_2038252_2039673 or NZ_CP036532_1_2249264_2247795 or NZ_CP036532_1_2904994_2906442 or NZ_CP036532_1_3110084_3108684 or NZ_CP036532_1_3247791_3246301 or NZ_CP036532_1_3283739_3282312 or NZ_CP036532_1_577735_579153 or NZ_CP036532_1_674118_675515

18. 3,4-Dihydroxymandelaldehyde:NAD+ oxidoreductase, EC 1.2.1.3, 1.1.1.70
   H2O + NAD + 3,4-Dihydroxymandelaldehyde ⇌ 2 H+ + NADH + Dihydroxymandelic acid  (cytosol)
   Genes: NZ_CP036532_1_1265328_1263973 or NZ_CP036532_1_2038273_2039709 or NZ_CP036532_1_2249264_2247795 or NZ_CP036532_1_2904994_2906442 or NZ_CP036532_1_3110084_3108684 or NZ_CP036532_1_3247791_3246301 or NZ_CP036532_1_3283718_3282306 or NZ_CP036532_1_577735_579153 or NZ_CP036532_1_674118_675515

19. 3-Methoxy-4-hydroxyphenylglycolaldehyde:NAD+ oxidoreductase, EC 1.2.1.3, 1.1.1.70
   H2O + NAD + 3-Methoxy-4-hydroxyphenylglycolaldehyde ⇌ 2 H+ + NADH + Vanillylmandelic acid  (cytosol)
   Genes: NZ_CP036532_1_1265328_1263973 or NZ_CP036532_1_2038273_2039709 or NZ_CP036532_1_2249264_2247795 or NZ_CP036532_1_2904994_2906442 or NZ_CP036532_1_3110084_3108684 or NZ_CP036532_1_3247791_3246301 or NZ_CP036532_1_3283718_3282306 or NZ_CP036532_1_577735_579153 or NZ_CP036532_1_674118_675515

20. 5-Hydroxyindoleacetaldehyde:NAD+ oxidoreductase, EC 1.2.1.3, 1.1.1.70
   H2O + NAD + 5-Hydroxyindoleacetaldehyde ⇌ 2 H+ + NADH + 5-Hydroxyindoleacetate  (cytosol)
   Genes: NZ_CP036532_1_1265319_1264015 or NZ_CP036532_1_2038252_2039673 or NZ_CP036532_1_2249264_2247795 or NZ_CP036532_1_2904994_2906442 or NZ_CP036532_1_3110084_3108684 or NZ_CP036532_1_3247791_3246301 or NZ_CP036532_1_3283739_3282312 or NZ_CP036532_1_577735_579153 or NZ_CP036532_1_674118_675515

21. N4-Acetylaminobutanal:NAD+ oxidoreductase, EC 1.2.1.3, 1.1.1.70
   H2O + NAD + N4-Acetylaminobutanal ⇌ 2 H+ + NADH + 4-Acetamidobutanoate  (cytosol)
   Genes: NZ_CP036532_1_1265319_1264015 or NZ_CP036532_1_2038252_2039673 or NZ_CP036532_1_2249264_2247795 or NZ_CP036532_1_2904994_2906442 or NZ_CP036532_1_3110084_3108684 or NZ_CP036532_1_3247791_3246301 or NZ_CP036532_1_3283739_3282312 or NZ_CP036532_1_577735_579153 or NZ_CP036532_1_674118_675515

22. Chloroacetaldehyde:NAD+ oxidoreductase, EC 1.2.1.3, 1.1.1.70
   H2O + NAD + 2-Chloroethanal ⇌ 2 H+ + NADH + Chloroacetic acid  (cytosol)
   Genes: NZ_CP036532_1_1265319_1264015 or NZ_CP036532_1_2038252_2039673 or NZ_CP036532_1_2249264_2247795 or NZ_CP036532_1_2904994_2906442 or NZ_CP036532_1_3110084_3108684 or NZ_CP036532_1_3247791_3246301 or NZ_CP036532_1_3283739_3282312 or NZ_CP036532_1_577735_579153 or NZ_CP036532_1_674118_675515

23. Aldehyde:NAD+ oxidoreductase, EC 1.2.1.3, 1.1.1.70
   H2O + NAD + Perillaldehyde ⇌ 2 H+ + NADH + Perillic acid  (cytosol)
   Genes: NZ_CP036532_1_1265319_1264015 or NZ_CP036532_1_2038252_2039673 or NZ_CP036532_1_2249264_2247795 or NZ_CP036532_1_2904994_2906442 or NZ_CP036532_1_3110084_3108684 or NZ_CP036532_1_3247791_3246301 or NZ_CP036532_1_3283739_3282312 or NZ_CP036532_1_577735_579153 or NZ_CP036532_1_674118_675515

24. 1-octanal dehydrogenase (NAD+), EC 1.2.1.3, 1.1.1.70
   H2O + NAD + octanal ⇌ 2 H+ + NADH + octanoate  (cytosol)
   Genes: NZ_CP036532_1_1265319_1264015 or NZ_CP036532_1_2038252_2039673 or NZ_CP036532_1_2249264_2247795 or NZ_CP036532_1_2904994_2906442 or NZ_CP036532_1_3110084_3108684 or NZ_CP036532_1_3247791_3246301 or NZ_CP036532_1_3283739_3282312 or NZ_CP036532_1_577735_579153 or NZ_CP036532_1_674118_675515

25. fatty aldehyde dehydrogenase, EC 1.2.1.3, 1.1.1.70
   H2O + NAD + 1-Octanal ⇌ 2 H+ + NADH + octanoate  (cytosol)
   Genes: NZ_CP036532_1_1265319_1264015 or NZ_CP036532_1_2038252_2039673 or NZ_CP036532_1_2249264_2247795 or NZ_CP036532_1_2904994_2906442 or NZ_CP036532_1_3110084_3108684 or NZ_CP036532_1_3247791_3246301 or NZ_CP036532_1_3283739_3282312 or NZ_CP036532_1_577735_579153 or NZ_CP036532_1_674118_675515

26. 3-Butyn-1-al:NAD+ oxidoreductase, EC 1.2.1.3, 1.1.1.70
   H2O + NAD + 3-Butyn-1-al ⇌ 2 H+ + NADH + 3-Butynoate  (cytosol)
   Genes: NZ_CP036532_1_1265319_1264015 or NZ_CP036532_1_2038252_2039673 or NZ_CP036532_1_2249264_2247795 or NZ_CP036532_1_2904994_2906442 or NZ_CP036532_1_3110084_3108684 or NZ_CP036532_1_3247791_3246301 or NZ_CP036532_1_3283739_3282312 or NZ_CP036532_1_577735_579153 or NZ_CP036532_1_674118_675515

Genes: NZ_CP036532_1_2093481_2091910, NZ_CP036532_1_2948522_2946663, NZ_CP036532_1_3202828_3204399, NZ_CP036532_1_3355159_3353516, NZ_CP036532_1_3465221_3463275, NZ_CP036532_1_515787_517742, NZ_CP036532_1_1265319_1264015, NZ_CP036532_1_2038252_2039673, NZ_CP036532_1_2249264_2247795, NZ_CP036532_1_2904994_2906442, NZ_CP036532_1_3110084_3108684, NZ_CP036532_1_3247791_3246301, NZ_CP036532_1_3283739_3282312, NZ_CP036532_1_577726_579150, NZ_CP036532_1_674118_675515, NZ_CP036532_1_830655_829297, NZ_CP036532_1_1265328_1263973, NZ_CP036532_1_2038273_2039709, NZ_CP036532_1_3283718_3282306, NZ_CP036532_1_577735_579153, NZ_CP036532_1_1265301_1263973, NZ_CP036532_1_830646_829276

Subsystem: ethanol degradation III